Coenzyme metabolism > phylloquinone biosynthesis > salvage phytyl-diphosphate biosynthesis > phytyl-phosphate kinase (VTE6)
Lotus japonicus, MapMan bin assignment (PLAZA 5.0)

Identifier: 7.14.1.1
Parent bin: Coenzyme metabolism > phylloquinone biosynthesis > salvage phytyl-diphosphate biosynthesis

Genes assigned to this bin (1):
- Lj3g0018973
